MapMan bin: Coenzyme metabolism > iron-sulfur cluster assembly machinery > plastidial SUF system > transfer phase > redox-dependent regulator (BolA2)
Species: Panicum hallii
Database: MapMan bin assignment (PLAZA 5.0)
Identifier: 7.11.1.2.6
Parent bin: Coenzyme metabolism > iron-sulfur cluster assembly machinery > plastidial SUF system > transfer phase

Genes assigned to this bin (1):
- Pahal.5G077900
